GMP biosynthesis in Sulfobacillus acidophilus DSM 10332

Class: Purine metabolism. Proteins placed by automatic annotation (unreviewed entries).

Sub-pathway: GMP from XMP (L-Gln route)
Step 1 of 1: GMP synthase (glutamine-hydrolyzing) (EC 6.3.5.2). Genes: guaA (Sulac_2677, G8TXD7)
  XMP + L-glutamine + ATP + H2O = GMP + L-glutamate + AMP + diphosphate + 2 H(+) [RHEA:11680]
